(S)-3-hydroxy-3-methylglutaryl-CoA degradation in Musa balbisiana

Class: Metabolic intermediate metabolism. Proteins placed by automatic annotation (unreviewed entries).

Sub-pathway: acetoacetate from (S)-3-hydroxy-3-methylglutaryl-CoA
Step 1 of 1: hydroxymethylglutaryl-CoA lyase (EC 4.1.3.4). Genes: C4D60_Mb06t00640 (A0A4S8IJN6), C4D60_Mb08t24380 (A0A4S8K656), C4D60_Mb04t09730 (A0A4S8KAV8)
  (3S)-3-hydroxy-3-methylglutaryl-CoA = acetoacetate + acetyl-CoA [RHEA:24404]
